# Multi-process regulation > Programmed Cell Death (PCD) system > CPR5-CKI signalling pathway

Organism: Zea mays
Source: MapMan bin assignment (PLAZA 5.0)

Multi-process regulation > Programmed Cell Death (PCD) system > CPR5-CKI signalling pathway > regulatory nucleoporin (CPR5) (2):
LOC100279848, LOC100502198

Identifier: 27.2.9
Parent bin: Multi-process regulation > Programmed Cell Death (PCD) system
Child terms with annotated genes: Multi-process regulation > Programmed Cell Death (PCD) system > CPR5-CKI signalling pathway > regulatory nucleoporin (CPR5) (2)
